Organism: Streptomyces sviceus ATCC 29083. Proteins placed by automatic annotation (unreviewed entries).

Member: aconitate hydratase (EC 4.2.1.3). Genes: SSEG_02841 (B5HTC4)
  citrate = D-threo-isocitrate [RHEA:10336]
Member: 3-isopropylmalate dehydratase (EC 4.2.1.33). Genes: leuC (SSEG_00484, B5HM49)
  (2R,3S)-3-isopropylmalate = (2S)-2-isopropylmalate [RHEA:32287]

Pathway: propanoate degradation (organic acid metabolism) in Streptomyces sviceus ATCC 29083.
